Chylomicron remodeling

Organism: Sus scrofa
Source: Reactome R-SSC-8963901; GO: chylomicron remodeling (GO:0034371)

Inferred computationally, by protein orthology, from the curated human pathway; names of forms and residue numbers follow that pathway's proteins.

Parent pathway: Plasma lipoprotein remodeling

References, PMID: 14748717

Steps in order:

1. chylomicron => TG-depleted chylomicron + 50 long-chain fatty acids + 50 diacylglycerols
Inputs: chylomicron
Outputs: TG-depleted chylomicron + 50 DAGs + 50 LCFAs
Compartment: extracellular region
Enzyme or catalyst: GPIHBP1:HSPG:LPL dimer [plasma membrane], lipoprotein lipase activity (active unit: LPL dimer) (EC 3.1.1.34)
Positive regulators: APOA5 | APOC2
Negative regulators: APOC3
Where:
  chylomicron = complex of APOA1(25-267), 3 CHEST, 100 TAGs, APOE, APOA2(24-100), ApoB-48:TG:PL complex, APOA4, APOC2, APOC3, 2 CHOL
  CHEST = cholesteryl ester
  TAGs = triglyceride
  ApoB-48:TG:PL complex = complex of 40 TAGs, APOB(28-2179), 60 PL
  PL = phospholipid
  CHOL = cholesterol
  TG-depleted chylomicron = complex of APOA1(25-267), 3 CHEST, 50 TAGs, APOE, APOA2(24-100), ApoB-48:TG:PL complex, APOA4, APOC2, APOC3, 2 CHOL
  DAGs = diglyceride
  LCFAs = long-chain fatty acid
  GPIHBP1:HSPG:LPL dimer = complex of GPIHBP1, HSPG:LPL dimer
  HSPG:LPL dimer = complex of HSPG, LPL dimer
  HSPG = heparan sulfate proteoglycan
  LPL dimer = complex of 2 LPL
References, PMID: 8728311, 5057882, 8732771, 3942763, 1279089, 16200213, 9151776, 16200205
Follows, from another pathway: nascent chylomicron + spherical HDL:apoC-II:apoC-III:apoE =>spherical HDL + chylomicron (in Chylomicron assembly); GPIHBP1 binds HSPG:LPL dimer (in Assembly of active LPL and LIPC lipase complexes)
Next: step 2

2. TG-depleted chylomicron + spherical HDL => chylomicron remnant + spherical HDL:apoA-I:apoA-II:apoA-IV:apoC-II:apoC-III
Inputs: TG-depleted chylomicron + spherical HDL
Outputs: chylomicron remnant + spherical HDL:apoA-I:apoA-II:apoA-IV:apoC-II:apoC-III
Compartment: extracellular region
Where:
  spherical HDL = complex of 4 APOA1(25-267), 160 CHEST, 20 TAGs, 40 CHOL, 140 PL
  chylomicron remnant = complex of 3 CHEST, 50 TAGs, APOE, ApoB-48:TG:PL complex, 2 CHOL
  spherical HDL:apoA-I:apoA-II:apoA-IV:apoC-II:apoC-III = complex of APOA1(25-267), APOA2(24-100), APOA4, APOC2, spherical HDL, APOC3
Next: step 3

3. chylomicron remnant + apoE => chylomicron remnant:apoE complex
Inputs: chylomicron remnant + APOE
Outputs: chylomicron remnant:apoE complex
Compartment: extracellular region
Where:
  chylomicron remnant:apoE complex = complex of chylomicron remnant, APOE
References, PMID: 8300609
Leads on, in another pathway, to: chylomicron remnant:apoE complex + LDLR => chylomicron remnant:apoE:LDLR complex (in Chylomicron clearance)

Participating genes (10): APOA1, APOA2, APOA4, APOA5, APOB, APOC2, APOC3, APOE, GPIHBP1, LPL